A KEGG organism pathway
Organism: Penaeus chinensis (fleshy prawn) (Eukaryotes > Animals > other Arthropods > Crustaceans)
Derived from the reference map by orthology, which does not show that the pathway is active here.

Reactions:
Capecitabine (JAN/USP/INN) => 5'-Deoxy-5-fluorocytidine. Capecitabine + H2O <=> 5'-Deoxy-5-fluorocytidine + 1-Pentanol + CO2 (R08220, EC 3.1.1.1). Catalysed by carboxylesterase 1: 125032495.
5'-Deoxy-5-fluorocytidine => Doxifluridine (JP19/INN). 5'-Deoxy-5-fluorocytidine + H2O <=> 5'-Deoxy-5-fluorouridine + Ammonia (R08221, EC 3.5.4.5). Catalysed by cytidine deaminase: 125048409.
Doxifluridine (JP19/INN) => Fluorouracil (JP19/USP/INN). 5'-Deoxy-5-fluorouridine + Orthophosphate <=> 5-FU + 5-Deoxyribose-1-phosphate (R08222, EC 2.4.2.4). Catalysed by thymidine phosphorylase: 125026326.
Fluorouracil (JP19/USP/INN) => 5,6-Dihydro-5-fluorouracil. 5-FU + NADPH + H+ <=> 5,6-Dihydro-5-fluorouracil + NADP+ (R08226, EC 1.3.1.2). Catalysed by dihydropyrimidine dehydrogenase (NADP+): su(r) (125047532).
5,6-Dihydro-5-fluorouracil => alpha-Fluoro-beta-ureidopropionic acid. 5,6-Dihydro-5-fluorouracil + H2O <=> alpha-Fluoro-beta-ureidopropionic acid (R08227, EC 3.5.2.2). Catalysed by dihydropyrimidinase: CRMP (125046049).
alpha-Fluoro-beta-ureidopropionic acid => alpha-Fluoro-beta-alanine. alpha-Fluoro-beta-ureidopropionic acid + H2O <=> alpha-Fluoro-beta-alanine + CO2 + Ammonia (R08228, EC 3.5.1.6). Catalysed by beta-ureidopropionase: 125046600.
Fluorouracil (JP19/USP/INN) <=> 5-Fluorouridine. 5-FU + alpha-D-Ribose 1-phosphate <=> 5-Fluorouridine + Orthophosphate (R08229, EC 2.4.2.3). Catalysed by uridine phosphorylase: 125032117.
5-Fluorouridine => 5-Fluorouridine monophosphate. 5-Fluorouridine + ATP <=> 5-Fluorouridine monophosphate + ADP (R08232, EC 2.7.1.48). Catalysed by uridine kinase: Uck (125038893), l(2)k01209 (125042795).
5-Fluorouridine monophosphate => 5-Fluorouridine diphosphate. ATP + 5-Fluorouridine monophosphate <=> ADP + 5-Fluorouridine diphosphate (R11891, EC 2.7.4.14). Catalysed by UMP-CMP kinase: 125037799, Dak1 (125038210).
5-Fluorouridine diphosphate => 5-Fluorodeoxyuridine diphosphate. 5-Fluorodeoxyuridine diphosphate + Thioredoxin disulfide + H2O <=> 5-Fluorouridine diphosphate + Thioredoxin (R11893, EC 1.17.4.1). Catalysed by ribonucleoside-diphosphate reductase subunit M1: RnrL (125044947); ribonucleoside-diphosphate reductase subunit M2: RnrS (125043592).
5-Fluorodeoxyuridine diphosphate => 5-Fluorodeoxyuridine triphosphate. ATP + 5-Fluorodeoxyuridine diphosphate <=> ADP + 5-Fluorodeoxyuridine triphosphate (R11895, EC 2.7.4.6). Catalysed by nucleoside-diphosphate kinase: nmdyn-D7 (125033376), awd (125039450), 125041447.
5-Fluorodeoxyuridine triphosphate => 5-Fluorodeoxyuridine monophosphate. 5-Fluorodeoxyuridine triphosphate + H2O <=> 5-Fluorodeoxyuridine monophosphate + Diphosphate (R11896, EC 3.6.1.23). Catalysed by dUTP diphosphatase: 125024787, 125024838, 125025994, 125034389, 125035205, 125035429.
5-Fluorodeoxyuridine monophosphate => 5-Fluorodeoxyuridine diphosphate. ATP + 5-Fluorodeoxyuridine monophosphate <=> ADP + 5-Fluorodeoxyuridine diphosphate (R11892, EC 2.7.4.14). Catalysed by UMP-CMP kinase: 125037799, Dak1.
5-Fluorouridine diphosphate => 5-Fluorouridine triphosphate. ATP + 5-Fluorouridine diphosphate <=> ADP + 5-Fluorouridine triphosphate (R11894, EC 2.7.4.6). Catalysed by nucleoside-diphosphate kinase: nmdyn-D7, awd, 125041447.
Fluorouracil (JP19/USP/INN) <=> Floxuridine (USP/INN). 5-FU + 2-Deoxy-D-ribose 1-phosphate <=> 5-Fluorodeoxyuridine + Orthophosphate (R08230, EC 2.4.2.4). Catalysed by thymidine phosphorylase: 125026326.
Floxuridine (USP/INN) => 5-Fluorodeoxyuridine monophosphate. 5-Fluorodeoxyuridine + ATP <=> 5-Fluorodeoxyuridine monophosphate + ADP (R08233, EC 2.7.1.21). Catalysed by thymidine kinase: 125027019, 125027994, 125034743.
Fluorouracil (JP19/USP/INN) => 5-Fluorouridine monophosphate. 5-FU + 5-Phospho-alpha-D-ribose 1-diphosphate <=> 5-Fluorouridine monophosphate + Diphosphate (R08231, EC 2.4.2.10). Catalysed by uridine monophosphate synthetase: r-l (125046569).
Mercaptopurine (INN) => 6-Thiourate. 6-Mercaptopurine + 2 H2O + 2 Oxygen <=> 6-Thiourate + 2 Hydrogen peroxide (R08235, EC 1.17.3.2). Catalysed by xanthine dehydrogenase/oxidase: 125030592, 125030783, 125042430, 125042725, 125045715, 125045892, 125045928, 125046051, 125047242.
Mercaptopurine (INN) => 6-Methylmercaptopurine. 6-Mercaptopurine + S-Adenosyl-L-methionine <=> 6-Methylmercaptopurine + S-Adenosyl-L-homocysteine (R08236, EC 2.1.1.67). Catalysed by thiopurine S-methyltransferase: 125036160, 125036161, 125046039, 125046246.
6-Methylmercaptopurine => 6-Methylthiopurine 5'-monophosphate ribonucleotide. 6-Methylmercaptopurine + 5-Phospho-alpha-D-ribose 1-diphosphate <=> 6-Methylthiopurine 5'-monophosphate ribonucleotide + Diphosphate (R08238, EC 2.4.2.8). Catalysed by hypoxanthine phosphoribosyltransferase: 125032863.
Mercaptopurine (INN) => 6-Thioinosine-5'-monophosphate. 6-Mercaptopurine + 5-Phospho-alpha-D-ribose 1-diphosphate <=> 6-Thioinosine-5'-monophosphate + Diphosphate (R08237, EC 2.4.2.8). Catalysed by hypoxanthine phosphoribosyltransferase: 125032863.
6-Thioinosine-5'-monophosphate => 6-Methylthiopurine 5'-monophosphate ribonucleotide. 6-Thioinosine-5'-monophosphate + S-Adenosyl-L-methionine <=> 6-Methylthiopurine 5'-monophosphate ribonucleotide + S-Adenosyl-L-homocysteine (R08239, EC 2.1.1.67). Catalysed by thiopurine S-methyltransferase: 125036160, 125036161, 125046039, 125046246.
6-Thioinosine-5'-monophosphate => 6-Thioxanthine 5'-monophosphate. 6-Thioinosine-5'-monophosphate + NAD+ + H2O <=> 6-Thioxanthine 5'-monophosphate + NADH + H+ (R08240, EC 1.1.1.205). Catalysed by IMP dehydrogenase: ras (125040544).
6-Thioxanthine 5'-monophosphate => 6-Thioguanosine monophosphate. 6-Thioxanthine 5'-monophosphate + ATP + L-Glutamine + H2O <=> 6-Thioguanosine monophosphate + AMP + Diphosphate + L-Glutamate (R08244, EC 6.3.5.2). Catalysed by GMP synthase (glutamine-hydrolysing): bur (125035098).
6-Thioguanosine monophosphate => 6-Methylthioguanosine monophosphate. 6-Thioguanosine monophosphate + S-Adenosyl-L-methionine <=> 6-Methylthioguanosine monophosphate + S-Adenosyl-L-homocysteine (R08246, EC 2.1.1.67). Catalysed by thiopurine S-methyltransferase: 125036160, 125036161, 125046039, 125046246.
6-Mercaptopurine ribonucleoside triphosphate => 6-Thioinosine-5'-monophosphate. 6-Mercaptopurine ribonucleoside triphosphate + H2O <=> 6-Thioinosine-5'-monophosphate + Diphosphate (R08243, EC 3.6.1.66). Catalysed by XTP/dITP diphosphohydrolase: 125026574.
Tioguanine (INN) => 6-Thioguanosine monophosphate. Thioguanine + 5-Phospho-alpha-D-ribose 1-diphosphate <=> 6-Thioguanosine monophosphate + Diphosphate (R08245, EC 2.4.2.8). Catalysed by hypoxanthine phosphoribosyltransferase: 125032863.
N-Acetylisoniazid => Isonicotinic acid + Acetylhydrazine. N-Acetylisoniazid + H2O <=> Acetylhydrazine + Isonicotinic acid (R08249, EC 3.1.1.1). Catalysed by carboxylesterase 1: 125032495.
Hepatotoxins => R-S-Glutathione. Hepatotoxins + Glutathione <=> R-S-Glutathione (R11905, EC 2.5.1.18). Catalysed by glutathione S-transferase: 125029145, 125034724, 125035473, 125036610, 125037357, 125037499, 125038743, 125038988, 125040784, 125040905, 125041638, 125041754, 125041783, 125041879, 125042690, 125047067, 125047239.
Isoniazid (JP19/USP/INN) => Hydrazine + Isonicotinic acid. Isoniazid + H2O <=> Isonicotinic acid + Hydrazine (R08251, EC 3.1.1.1). Catalysed by carboxylesterase 1: 125032495.
Irinotecan (INN) => SN-38. Irinotecan + H2O <=> SN-38 + 1,4'-Bipiperidine-1'-carboxylic acid (R08255, EC 3.1.1.1). Catalysed by carboxylesterase 1: 125032495.
SN-38 => SN38 glucuronide. SN-38 + UDP-glucuronate <=> SN38 glucuronide + UDP (R08259, EC 2.4.1.17). Catalysed by glucuronosyltransferase: 125025905, 125025914, 125029824, 125031848, 125040736, 125040775, 125040776, 125040844, 125040916.
SN38 glucuronide => SN-38. SN38 glucuronide + H2O <=> SN-38 + D-Glucuronate (R08260, EC 3.2.1.31). Catalysed by beta-glucuronidase: 125027527, 125027730.
NPC => SN-38. NPC + H2O <=> SN-38 + 4-Amino-1-piperidinecarboxylic acid (R08258, EC 3.1.1.1). Catalysed by carboxylesterase 1: 125032495.

Compounds on the reference map, across all species:
NAD+; NADP+; R-S-Glutathione; 6-Mercaptopurine; 5-Fluorodeoxyuridine monophosphate; 6-Thioinosine-5'-monophosphate; Hydrazine; Fluoroacetate; Azathioprine; Isoniazid; Isonicotinic acid; Acetylhydrazine; N-Acetylisoniazid; Thioguanine; 5-FU; SN-38; SN38 glucuronide; 5-Fluorodeoxyuridine; Capecitabine; Tegafur; 5'-Deoxy-5-fluorouridine; Carmofur; APC; NPC; 6-Thiourate; 6-Methylmercaptopurine; 6-Methylthiopurine 5'-monophosphate ribonucleotide; 6-Mercaptopurine ribonucleoside 5'-diphosphate; 6-Mercaptopurine ribonucleoside triphosphate; 6-Thioxanthine 5'-monophosphate; 6-Thioguanosine monophosphate; 6-Methylthioguanosine monophosphate; 1-Methyl-4-nitroimidazole; N,N'-Diacetylhydrazine; Isonicotinylglycine; Isoniazid pyruvate; Isoniazid alpha-ketoglutaric acid; 5,6-Dihydro-5-fluorouracil; alpha-Fluoro-beta-ureidopropionic acid; alpha-Fluoro-beta-alanine; 5-Fluorouridine; 5-Fluorouridine monophosphate; 5'-Deoxy-5-fluorocytidine; Irinotecan; 5-Fluorouridine diphosphate; 5-Fluorouridine triphosphate; 5-Fluorodeoxyuridine diphosphate; 5-Fluorodeoxyuridine triphosphate; Isonicotinoyl radical; Hepatotoxins; Isonicotinoyl-NAD adduct; Isonicotinoyl-NADP adduct

Name of this pathway: Drug metabolism - other enzymes - Penaeus chinensis (fleshy prawn)
KEGG pathway pchn00983
Class: Metabolism > Xenobiotics biodegradation and metabolism
